Organism: Davidia involucrata
Source: MapMan bin assignment (PLAZA 5.0)

Genes assigned to this bin (2):
- Dinv13894
- Dinv20052

MapMan bin: Cell cycle organisation > germline development > male germ cell division > regulatory factor (DUO3)
Identifier: 13.7.1.3
Parent bin: Cell cycle organisation > germline development > male germ cell division
